Organism: Methylacidimicrobium tartarophylax. Proteins placed by automatic annotation (unreviewed entries).

Member: apolipoprotein N-acyltransferase (EC 2.3.1.269). Genes: lnt (MAMT_02253, A0A5E6MJY3)
  N-terminal S-1,2-diacyl-sn-glyceryl-L-cysteinyl-[lipoprotein] + a glycerophospholipid = N-acyl-S-1,2-diacyl-sn-glyceryl-L-cysteinyl-[lipoprotein] + a 2-acyl-sn-glycero-3-phospholipid + H(+) [RHEA:48228]

Pathway: lipoprotein biosynthesis (N-acyl transfer) (protein modification) in Methylacidimicrobium tartarophylax.
